Pathway: Pantothenate and CoA biosynthesis - Mycolicibacterium neoaurum NRRL B-3805
KEGG pathway myn00770
Organism: Mycolicibacterium neoaurum NRRL B-3805 (Prokaryotes > Bacteria > Actinomycetota > Mycolicibacterium)
Projected from a reference pathway through KEGG orthologs, so not all of it need apply to this organism.
Class: Metabolism > Metabolism of cofactors and vitamins

Coenzyme A biosynthesis, pantothenate => CoA (module M00120, complete in this genome)
Step 1: Pantothenate => D-4'-Phosphopantothenate. ATP + Pantothenate <=> ADP + D-4'-Phosphopantothenate (R03018, EC 2.7.1.33). Catalysed by type I pantothenate kinase: MyAD_21075; type III pantothenate kinase: MyAD_24510.
Step 2: D-4'-Phosphopantothenate => (R)-4'-Phosphopantothenoyl-L-cysteine. CTP + D-4'-Phosphopantothenate + L-Cysteine <=> CMP + Diphosphate + (R)-4'-Phosphopantothenoyl-L-cysteine (R04231, EC 6.3.2.5). Catalysed by phosphopantothenoylcysteine decarboxylase / phosphopantothenate---cysteine ligase: MyAD_12740.
Step 3: (R)-4'-Phosphopantothenoyl-L-cysteine => Pantetheine 4'-phosphate. (R)-4'-Phosphopantothenoyl-L-cysteine <=> Pantetheine 4'-phosphate + CO2 (R03269, EC 4.1.1.36). Catalysed by phosphopantothenoylcysteine decarboxylase / phosphopantothenate---cysteine ligase: MyAD_12740.
Step 4: Pantetheine 4'-phosphate <=> Dephospho-CoA. ATP + Pantetheine 4'-phosphate <=> Diphosphate + Dephospho-CoA (R03035, EC 2.7.7.3). Catalysed by pantetheine-phosphate adenylyltransferase: MyAD_10680.
Step 5: Dephospho-CoA => CoA. ATP + Dephospho-CoA <=> ADP + CoA (R00130, EC 2.7.1.24). Catalysed by dephospho-CoA kinase: coaE (MyAD_17100).

Pantothenate biosynthesis, valine/L-aspartate => pantothenate (module M00119, partly present)
Step 1: L-Valine <=> 3-Methyl-2-oxobutanoic acid. L-Valine + 2-Oxoglutarate <=> 3-Methyl-2-oxobutanoic acid + L-Glutamate (R01214, EC 2.6.1.42). Catalysed by branched-chain amino acid aminotransferase: MyAD_04595, MyAD_17690.
Step 2: 3-Methyl-2-oxobutanoic acid => 2-Dehydropantoate. 5,10-Methylenetetrahydrofolate + 3-Methyl-2-oxobutanoic acid + H2O <=> Tetrahydrofolate + 2-Dehydropantoate (R01226, EC 2.1.2.11). Catalysed by 3-methyl-2-oxobutanoate hydroxymethyltransferase: MyAD_17805.
Step 3: 2-Dehydropantoate <=> (R)-Pantoate. Reaction R02472. No gene is listed for this step.
Step 4: New starting compound: L-Aspartate => beta-Alanine. L-Aspartate <=> beta-Alanine + CO2 (R00489, EC 4.1.1.11). Catalysed by aspartate 1-decarboxylase: MyAD_09825, MyAD_24515.
Step 5: (R)-Pantoate + beta-Alanine => Pantothenate. ATP + (R)-Pantoate + beta-Alanine <=> AMP + Diphosphate + Pantothenate (R02473, EC 6.3.2.1). Catalysed by pantoate--beta-alanine ligase: MyAD_24520.

Further reactions
- 3-Aminopropanal => beta-Alanine. 3-Aminopropanal + NAD+ + H2O <=> beta-Alanine + NADH + H+ (R00904, EC 1.2.1.3). Catalysed by aldehyde dehydrogenase (NAD+): MyAD_01765, MyAD_02855, MyAD_04755, MyAD_13535, MyAD_15390, MyAD_16075, MyAD_23385.
- Pantetheine 4'-phosphate <=> Dephospho-CoA. Dephospho-CoA + H2O <=> Pantetheine 4'-phosphate + AMP (R03036, EC 3.6.1.9). Catalysed by nucleoside triphosphate diphosphatase: MyAD_21655.
- CoA + Apo-[acyl-carrier protein] => Acyl-carrier protein + Adenosine 3',5'-bisphosphate. CoA + Apo-[acyl-carrier protein] <=> Adenosine 3',5'-bisphosphate + Acyl-carrier protein (R01625, EC 2.7.8.7). Catalysed by holo-[acyl-carrier protein] synthase: MyAD_19465.
- Pyruvate => (S)-2-Acetolactate. (S)-2-Acetolactate + CO2 <=> 2 Pyruvate (R00226, EC 2.2.1.6). Catalysed by acetolactate synthase I/II/III large subunit: MyAD_10395, MyAD_18040; acetolactate synthase I/III small subunit: MyAD_10400.
- (S)-2-Acetolactate => (R)-2,3-Dihydroxy-3-methylbutanoate. (R)-2,3-Dihydroxy-3-methylbutanoate + NADP+ <=> (S)-2-Acetolactate + NADPH + H+ (R04439, EC 1.1.1.86). Catalysed by ketol-acid reductoisomerase: MyAD_10405.
- (R)-2,3-Dihydroxy-3-methylbutanoate => 3-Methyl-2-oxobutanoic acid. (R)-2,3-Dihydroxy-3-methylbutanoate <=> 3-Methyl-2-oxobutanoic acid + H2O (R04441, EC 4.2.1.9). Catalysed by dihydroxy-acid dehydratase: MyAD_01430, MyAD_13795.
- Pantetheine => Pantetheine 4'-phosphate. ATP + Pantetheine <=> ADP + Pantetheine 4'-phosphate (R02971, EC 2.7.1.33). Catalysed by type I pantothenate kinase: MyAD_21075; type III pantothenate kinase: MyAD_24510.
- N-((R)-Pantothenoyl)-L-cysteine => (R)-4'-Phosphopantothenoyl-L-cysteine. ATP + N-((R)-Pantothenoyl)-L-cysteine <=> ADP + (R)-4'-Phosphopantothenoyl-L-cysteine (R04391, EC 2.7.1.33). Catalysed by type I pantothenate kinase: MyAD_21075; type III pantothenate kinase: MyAD_24510.

Compounds on the reference map, across all species
CoA; Pyruvate; L-Aspartate; Adenosine 3',5'-bisphosphate; L-Cysteine; beta-Alanine; Uracil; 3-Methyl-2-oxobutanoic acid; L-Valine; Acyl-carrier protein; 5,6-Dihydrouracil; (R)-Pantoate; Spermine; Pantetheine; Pantothenate; Dephospho-CoA; 2-Dehydropantoate; (R)-4-Dehydropantoate; (R)-3,3-Dimethylmalate; Pantetheine 4'-phosphate; 3-Ureidopropionate; D-4'-Phosphopantothenate; Apo-[acyl-carrier protein]; N-((R)-Pantothenoyl)-L-cysteine; (R)-2,3-Dihydroxy-3-methylbutanoate; (R)-4'-Phosphopantothenoyl-L-cysteine; 3-Aminopropanal; Pantothenol; (S)-2-Acetolactate; (R)-4-Phosphopantoate

Modules complete in this genome
- Valine/isoleucine biosynthesis, pyruvate => valine / 2-oxobutanoate => isoleucine (M00019)
- Coenzyme A biosynthesis, pantothenate => CoA (M00120)

Related pathways
- Glycolysis / Gluconeogenesis; Pyrimidine metabolism; Alanine, aspartate and glutamate metabolism; Cysteine and methionine metabolism; Arginine and proline metabolism; beta-Alanine metabolism; Propanoate metabolism
